Pyruvate fermentation in Microbacterium aurum

Class: Fermentation. Proteins placed by automatic annotation (unreviewed entries).

Sub-pathway: formate from pyruvate
Step 1 of 1: formate C-acetyltransferase (EC 2.3.1.54). Genes: BOH66_12180 (A0A1P8UCL0)
  formate + acetyl-CoA = pyruvate + CoA [RHEA:11844]
